A KEGG organism pathway
Organism: Brevundimonas bullata (Prokaryotes > Bacteria > Alphaproteobacteria > Brevundimonas)
Genes are placed on KEGG's reference pathway by orthology. The organism may not use every step.

Reactions
Chorismate <=> Isochorismate (R01717, EC 5.4.4.2). Catalysed by isochorismate synthase: U0030_02915.
Isochorismate => (2S,3S)-2,3-Dihydro-2,3-dihydroxybenzoate. Isochorismate + H2O <=> (2S,3S)-2,3-Dihydro-2,3-dihydroxybenzoate + Pyruvate (R03037, EC 3.3.2.1). Catalysed by bifunctional isochorismate lyase / aryl carrier protein: U0030_02925.
(2S,3S)-2,3-Dihydro-2,3-dihydroxybenzoate => 2,3-Dihydroxybenzoate. (2S,3S)-2,3-Dihydro-2,3-dihydroxybenzoate + NAD+ <=> 2,3-Dihydroxybenzoate + NADH + H+ (R01505, EC 1.3.1.28). Catalysed by 2,3-dihydro-2,3-dihydroxybenzoate dehydrogenase: U0030_02940.
2,3-Dihydroxybenzoate => Enterochelin. 6 ATP + 3 2,3-Dihydroxybenzoate + 3 L-Serine <=> Enterochelin + 6 AMP + 6 Diphosphate (R07644, EC 6.3.2.14). Catalysed by bifunctional isochorismate lyase / aryl carrier protein: U0030_02925; 2,3-dihydroxybenzoate---[aryl-carrier protein] ligase: U0030_02920; L-serine---[L-seryl-carrier protein] ligase: U0030_02935.
Isochorismate => Salicylate. Isochorismate <=> Salicylate + Pyruvate (R06602, EC 4.2.99.21). Catalysed by isochorismate pyruvate lyase: U0030_03865.

The pathway described above: Biosynthesis of siderophore group nonribosomal peptides - Brevundimonas bullata
KEGG pathway bbul01053
Class: Metabolism > Metabolism of terpenoids and polyketides
